Organism: Fusarium langsethiae. Proteins placed by automatic annotation (unreviewed entries).

Sub-pathway: UMP from uridine
Step 1 of 1: uridine/cytidine kinase (EC 2.7.1.48). Genes: FLAG1_04387 (A0A0N0V7D1)
  uridine + ATP = UMP + ADP + H(+) [RHEA:16825]
  cytidine + ATP = CMP + ADP + H(+) [RHEA:24674]

Pathway: UMP biosynthesis via salvage pathway (pyrimidine metabolism) in Fusarium langsethiae.
